Coenzyme A biosynthesis in Propionibacterium cyclohexanicum

Class: Cofactor biosynthesis. Proteins placed by automatic annotation (unreviewed entries).

Sub-pathway: CoA from (R)-pantothenate
Step 1 of 5: pantothenate kinase (EC 2.7.1.33). Genes: coaA (SAMN05443377_11174, A0A1H9S6H0)
  (R)-pantothenate + ATP = (R)-4'-phosphopantothenate + ADP + H(+) [RHEA:16373]
Step 4 of 5: pantetheine-phosphate adenylyltransferase (EC 2.7.7.3). Genes: coaD (SAMN05443377_101185, A0A1H9PPM2)
  (R)-4'-phosphopantetheine + ATP + H(+) = 3'-dephospho-CoA + diphosphate [RHEA:19801]
Step 5 of 5: dephospho-CoA kinase (EC 2.7.1.24). Genes: coaE (SAMN05443377_101106, A0A1H9PKC1)
  3'-dephospho-CoA + ATP = ADP + CoA + H(+) [RHEA:18245]
